LPS core biosynthesis in Flavobacterium cyanobacteriorum

Class: Bacterial outer membrane biogenesis. Proteins placed by automatic annotation (unreviewed entries).

Member: lipid IVA 3-deoxy-D-manno-octulosonic acid transferase (EC 2.4.99.12). Genes: CHU92_01850 (A0A255ZXL0)
  lipid IVA (E. coli) + CMP-3-deoxy-beta-D-manno-octulosonate = alpha-Kdo-(2->6)-lipid IVA (E. coli) + CMP + H(+) [RHEA:28066]
